IMP biosynthesis via de novo pathway in Caryophanon tenue

Class: Purine metabolism. Proteins placed by automatic annotation (unreviewed entries).

Sub-pathway: IMP from 5-formamido-1-(5-phospho-D-ribosyl)imidazole-4-carboxamide
Step 1 of 1: IMP cyclohydrolase (EC 3.5.4.10); phosphoribosylaminoimidazolecarboxamide formyltransferase (EC 2.1.2.3). Genes: purH (A6M13_12270, A0A1C0YIH2)
  IMP + H2O = 5-formamido-1-(5-phospho-D-ribosyl)imidazole-4-carboxamide [RHEA:18445]
  (6R)-10-formyltetrahydrofolate + 5-amino-1-(5-phospho-beta-D-ribosyl)imidazole-4-carboxamide = 5-formamido-1-(5-phospho-D-ribosyl)imidazole-4-carboxamide + (6S)-5,6,7,8-tetrahydrofolate [RHEA:22192]

Sub-pathway: N(1)-(5-phospho-D-ribosyl)glycinamide from 5-phospho-alpha-D-ribose 1-diphosphate
Step 1 of 2: amidophosphoribosyltransferase (EC 2.4.2.14). Genes: purF (A6M13_12285, A0A1C0YIK2)
  5-phospho-beta-D-ribosylamine + L-glutamate + diphosphate = 5-phospho-alpha-D-ribose 1-diphosphate + L-glutamine + H2O [RHEA:14905]
Step 2 of 2: phosphoribosylamine--glycine ligase (EC 6.3.4.13). Genes: purD (A6M13_12265, A0A1C0YIH7)
  5-phospho-beta-D-ribosylamine + glycine + ATP = N(1)-(5-phospho-beta-D-ribosyl)glycinamide + ADP + phosphate + H(+) [RHEA:17453]

Sub-pathway: N(2)-formyl-N(1)-(5-phospho-D-ribosyl)glycinamide from N(1)-(5-phospho-D-ribosyl)glycinamide (10-formyl THF route)
Step 1 of 1: phosphoribosylglycinamide formyltransferase 1 (EC 2.1.2.2). Genes: purN (A6M13_12275, A0A1C0YIQ1)
  N(1)-(5-phospho-beta-D-ribosyl)glycinamide + (6R)-10-formyltetrahydrofolate = N(2)-formyl-N(1)-(5-phospho-beta-D-ribosyl)glycinamide + (6S)-5,6,7,8-tetrahydrofolate + H(+) [RHEA:15053]

Sub-pathway: 5-amino-1-(5-phospho-D-ribosyl)imidazole from N(2)-formyl-N(1)-(5-phospho-D-ribosyl)glycinamide
Step 1 of 2: phosphoribosylformylglycinamidine synthase (EC 6.3.5.3). Genes: purL (A6M13_12290, A0A1C0YIG0), purS (A6M13_12300, A0A1C0YIK1)
  N(2)-formyl-N(1)-(5-phospho-beta-D-ribosyl)glycinamide + L-glutamine + ATP + H2O = 2-formamido-N(1)-(5-O-phospho-beta-D-ribosyl)acetamidine + L-glutamate + ADP + phosphate + H(+) [RHEA:17129]
Step 1 of 2: phosphoribosylformylglycinamidine synthase (EC 6.3.5.3); glutaminase (EC 3.5.1.2). Genes: purQ (A6M13_12295, A0A1C0YIJ6)
  N(2)-formyl-N(1)-(5-phospho-beta-D-ribosyl)glycinamide + L-glutamine + ATP + H2O = 2-formamido-N(1)-(5-O-phospho-beta-D-ribosyl)acetamidine + L-glutamate + ADP + phosphate + H(+) [RHEA:17129]
  L-glutamine + H2O = L-glutamate + NH4(+) [RHEA:15889]
Step 2 of 2: phosphoribosylformylglycinamidine cyclo-ligase (EC 6.3.3.1). Genes: purM (A6M13_12280, A0A1C0YIH5)
  2-formamido-N(1)-(5-O-phospho-beta-D-ribosyl)acetamidine + ATP = 5-amino-1-(5-phospho-beta-D-ribosyl)imidazole + ADP + phosphate + H(+) [RHEA:23032]

Sub-pathway: 5-amino-1-(5-phospho-D-ribosyl)imidazole-4-carboxylate from 5-amino-1-(5-phospho-D-ribosyl)imidazole (N5-CAIR route)
Step 1 of 2: 5-(carboxyamino)imidazole ribonucleotide synthase (EC 6.3.4.18). Genes: purK (A6M13_12315, A0A1C0YII7)
  5-amino-1-(5-phospho-beta-D-ribosyl)imidazole + hydrogencarbonate + ATP = 5-carboxyamino-1-(5-phospho-D-ribosyl)imidazole + ADP + phosphate + 2 H(+) [RHEA:19317]
Step 2 of 2: 5-(carboxyamino)imidazole ribonucleotide mutase (EC 5.4.99.18). Genes: purE (A6M13_12320, A0A1C0YII2)
  5-carboxyamino-1-(5-phospho-D-ribosyl)imidazole + H(+) = 5-amino-1-(5-phospho-D-ribosyl)imidazole-4-carboxylate [RHEA:13193]

Sub-pathway: 5-amino-1-(5-phospho-D-ribosyl)imidazole-4-carboxamide from 5-amino-1-(5-phospho-D-ribosyl)imidazole-4-carboxylate
Step 1 of 2: phosphoribosylaminoimidazolesuccinocarboxamide synthase (EC 6.3.2.6). Genes: A6M13_06810 (A0A1C0Y7J4), purC (A6M13_12305, A0A1C0YIH3)
  5-amino-1-(5-phospho-D-ribosyl)imidazole-4-carboxylate + L-aspartate + ATP = (2S)-2-[5-amino-1-(5-phospho-beta-D-ribosyl)imidazole-4-carboxamido]succinate + ADP + phosphate + 2 H(+) [RHEA:22628]
Step 2 of 2: adenylosuccinate lyase (EC 4.3.2.2). Genes: A6M13_12310 (A0A1C0YIG8)
  (2S)-2-[5-amino-1-(5-phospho-beta-D-ribosyl)imidazole-4-carboxamido]succinate = 5-amino-1-(5-phospho-beta-D-ribosyl)imidazole-4-carboxamide + fumarate [RHEA:23920]
  N(6)-(1,2-dicarboxyethyl)-AMP = fumarate + AMP [RHEA:16853]

Sub-pathway: formate from 10-formyl-5,6,7,8-tetrahydrofolate
Step 1 of 1: formyltetrahydrofolate deformylase (EC 3.5.1.10). Genes: purU (A6M13_05940, A0A1C0Y6X1)
  (6R)-10-formyltetrahydrofolate + H2O = (6S)-5,6,7,8-tetrahydrofolate + formate + H(+) [RHEA:19833]
